EMBL GEMs Andreprevotia chitinilytica DSM 18519: Histidine metabolism
Organism: Andreprevotia chitinilytica DSM 18519
10 reactions and 14 genes.
The model file names no subsystems; reactions are grouped by the subsystem or pathway that their identifiers have in BiGG, VMH, KEGG or MetaCyc, so a group may be only a fragment of its pathway.

reaction | equation | compartment | EC | gene rule | PMID
Allantoate amidinohydrolase  reversible | Allantoate + H2O <=> (-)-Ureidoglycolate + Urea | cytosol | 3.5.3.4 | WP_035059699.1 | -
Histidinol-phosphatase | H2O + L-Histidinol phosphate => L-Histidinol + Phosphate | cytosol | 3.1.3.15 | WP_035055919.1 or WP_051711426.1 | -
Histidinol dehydrogenase | H2O + L-Histidinol + 2 Nicotinamide adenine dinucleotide => 3 H+ + L-Histidine + 2 Nicotinamide adenine dinucleotide - reduced | cytosol | 1.1.1.23 | WP_035058275.1 | -
Phosphoribosylpyrophosphate synthetase | ATP + Alpha-D-Ribose 5-phosphate <=> AMP + H+ + 5-Phospho-alpha-D-ribose 1-diphosphate | cytosol | 2.7.6.1 | WP_035057959.1 | -
ATP phosphoribosyltransferase | ATP + 5-Phospho-alpha-D-ribose 1-diphosphate => Diphosphate + 1-(5-Phosphoribosyl)-ATP | cytosol | 2.4.2.17 | WP_035058027.1 | -
Phosphoribosyl-ATP pyrophosphatase | H2O + 1-(5-Phosphoribosyl)-ATP => H+ + Diphosphate + 1-(5-Phosphoribosyl)-AMP | cytosol | 3.6.1.31 | WP_035057989.1 | -
Phosphoribosyl-AMP cyclohydrolase | H2O + 1-(5-Phosphoribosyl)-AMP => 1-(5-Phosphoribosyl)-5-[(5-phosphoribosylamino)methylideneamino]imidazole-4-carboxamide | cytosol | 3.5.4.19 | WP_035057991.1 | -
1-(5-phosphoribosyl)-5-[(5-phosphoribosylamino)methylideneamino)imidazole-4-carboxamide isomerase | 1-(5-Phosphoribosyl)-5-[(5-phosphoribosylamino)methylideneamino]imidazole-4-carboxamide <=> 5-[(5-phospho-1-deoxyribulos-1-ylamino)methylideneamino]-1-(5-phosphoribosyl)imidazole-4-carboxamide | cytosol | 5.3.1.16 | WP_035057999.1 | -
Imidazole-glycerol-3-phosphate synthase | L-Glutamine + 5-[(5-phospho-1-deoxyribulos-1-ylamino)methylideneamino]-1-(5-phosphoribosyl)imidazole-4-carboxamide => 5-Amino-1-(5-Phospho-D-ribosyl)imidazole-4-carboxamide + D-erythro-1-(Imidazol-4-yl)glycerol 3-phosphate + L-Glutamate + H+ | cytosol | 4.1.3.- | WP_035059533.1 or (WP_035057994.1 and WP_035058001.1) or (WP_035059533.1 and WP_035059535.1) | -
Imidazoleglycerol-phosphate dehydratase | D-erythro-1-(Imidazol-4-yl)glycerol 3-phosphate => H2O + 3-(Imidazol-4-yl)-2-oxopropyl phosphate | cytosol | 4.2.1.19 | WP_035058005.1 | -

Genes: WP_035059699.1, WP_035058027.1, WP_035058275.1, WP_035055919.1, WP_051711426.1, WP_035059533.1, WP_035057994.1, WP_035058001.1, WP_035059535.1, WP_035058005.1, WP_035057991.1, WP_035057989.1, WP_035057999.1, WP_035057959.1